Alpha-ribazole biosynthesis in Thalassovita taeanensis

Class: Nucleoside biosynthesis. Proteins placed by automatic annotation (unreviewed entries).

Sub-pathway: alpha-ribazole from 5,6-dimethylbenzimidazole
Step 1 of 2: nicotinate-nucleotide--dimethylbenzimidazole phosphoribosyltransferase (EC 2.4.2.21). Genes: cobT (SAMN04488092_11912, A0A1H9KJZ9)
  5,6-dimethylbenzimidazole + nicotinate beta-D-ribonucleotide = alpha-ribazole 5'-phosphate + nicotinate + H(+) [RHEA:11196]
